Organism: Marinobacter daqiaonensis. Proteins placed by automatic annotation (unreviewed entries).

Sub-pathway: L-serine from 3-phospho-D-glycerate
Step 1 of 3: phosphoglycerate dehydrogenase (EC 1.1.1.95); 2-oxoglutarate reductase (EC 1.1.1.399). Genes: SAMN05216203_1168 (A0A1I6HF23)
  (2R)-3-phosphoglycerate + NAD(+) = 3-phosphooxypyruvate + NADH + H(+) [RHEA:12641]
  (R)-2-hydroxyglutarate + NAD(+) = 2-oxoglutarate + NADH + H(+) [RHEA:49612]
Step 2 of 3: phosphoserine transaminase (EC 2.6.1.52). Genes: serC (SAMN05216203_0093, A0A1I6GH10)
  O-phospho-L-serine + 2-oxoglutarate = 3-phosphooxypyruvate + L-glutamate [RHEA:14329]
  4-(phosphooxy)-L-threonine + 2-oxoglutarate = (R)-3-hydroxy-2-oxo-4-phosphooxybutanoate + L-glutamate [RHEA:16573]
Step 3 of 3: phosphoserine phosphatase (EC 3.1.3.3). Genes: SAMN05216203_1149 (A0A1I6HE86)
  O-phospho-L-serine + H2O = L-serine + phosphate [RHEA:21208]
  O-phospho-D-serine + H2O = D-serine + phosphate [RHEA:24873]

Pathway: L-serine biosynthesis (amino-acid biosynthesis) in Marinobacter daqiaonensis.
